Fatty acid beta-oxidation in Lacipirellula parvula

Class: Lipid metabolism. Proteins placed by automatic annotation (unreviewed entries).

Member: 3-hydroxyacyl-CoA dehydrogenase (EC 1.1.1.35). Genes: PLANPX_6167 (A0A5K7XJI9)
  a (3S)-3-hydroxyacyl-CoA + NAD(+) = a 3-oxoacyl-CoA + NADH + H(+) [RHEA:22432]
